A KEGG organism pathway
Organism: Herpailurus yagouaroundi (jaguarundi) (Eukaryotes > Animals > Mammals > Carnivora)
Projected from a reference pathway through KEGG orthologs, so not all of it need apply to this organism.

## Interactions and regulation (reference wiring, genes placed by orthology)
* HSPB1 indirectly inhibits NFKB1/RELA.
* GNA11 group (GNA11, GNA14, GNA15, 121013601 [GNAQ]) indirectly activates PLCB1 group (PLCB1, PLCB4, PLCB3, PLCB2).
* PLCB1 group activates PRKCA/PRKCB/PRKCG via Diacylglycerol.
* GNAL/121019943 [GNAS]/121019944 [GNAS] indirectly activates ADCY1.
* IL1B activates IL1R1/IL1R2.
* IL1R1/IL1R2 indirectly activates NFKB1/RELA.
* The complex of CD14 + TLR4/121026443 [TLR2]/121026463 [TLR2] indirectly activates NFKB1/RELA.
* ITGB2/121022168 [ITGAM] activates PIK3R2 group (PIK3R2, PIK3R1, PIK3R3, PIK3CD, PIK3CB, PIK3CA).
* PIK3R2 group indirectly activates Hydrogen peroxide.
* PRDX1 inhibits Hydrogen peroxide.
* SERPINB6 group (SERPINB6, SERPINB9, SERPINB3, SERPINB10, SERPINB13) inhibits 121031584 [CTSG].

## Genes
* PIK3CD (121020585): phosphatidylinositol 4,5-bisphosphate 3-kinase catalytic subunit delta isoform isoform X1 [K00922; EC 2.7.1.153]
* PIK3CB (121033733): phosphatidylinositol 4,5-bisphosphate 3-kinase catalytic subunit beta isoform [K00922; EC 2.7.1.153]
* PIK3CA (121034018): phosphatidylinositol 4,5-bisphosphate 3-kinase catalytic subunit alpha isoform [K00922; EC 2.7.1.153]
* 121031584: cathepsin G [K01319; EC 3.4.21.20]
* ARG1 (121013464): arginase-1 [K01476; EC 3.5.3.1]
* ARG2 (121031947): arginase-2, mitochondrial isoform X1 [K01476; EC 3.5.3.1]
* CASP3 (121039672): caspase-3 isoform X1 [K02187; EC 3.4.22.56]
* NFKB1 (121031875): nuclear factor NF-kappa-B p105 subunit isoform X1 [K02580]
* PIK3R2 (121011002): phosphatidylinositol 3-kinase regulatory subunit beta [K02649]
* PIK3R1 (121014969): phosphatidylinositol 3-kinase regulatory subunit alpha isoform X1 [K02649]
* PIK3R3 (121027050): phosphatidylinositol 3-kinase regulatory subunit gamma [K02649]
* PRKCA (121015308): protein kinase C alpha type isoform X1 [K02677; EC 2.7.11.13]
* TNF (121022312): tumor necrosis factor [K03156]
* C8A (121027202): complement component C8 alpha chain [K03997]
* C8B (121027201): complement component C8 beta chain isoform X1 [K03998]
* C8G (121020262): complement component C8 gamma chain isoform X1 [K03999]
* C9 (121043895): complement component C9 [K04000]
* PRKACA (121014090): LOW QUALITY PROTEIN: cAMP-dependent protein kinase catalytic subunit alpha [K04345; EC 2.7.11.11]
* PRKACB (121027378): cAMP-dependent protein kinase catalytic subunit beta isoform X1 [K04345; EC 2.7.11.11]
* IL1R1 (121016438): interleukin-1 receptor type 1 isoform X1 [K04386]
* IL1R2 (121016437): interleukin-1 receptor type 2 isoform X1 [K04387]
* CD14 (121010818): monocyte differentiation antigen CD14 [K04391]
* HSPB1 (121017703): heat shock protein beta-1 [K04455]
* IL1B (121044460): interleukin-1 beta [K04519]
* 121019943: guanine nucleotide-binding protein G(s) subunit alpha isoform X1 [K04632]
* 121019944: neuroendocrine secretory protein 55 [K04632]
* GNAL (121033198): guanine nucleotide-binding protein G(olf) subunit alpha isoform X1 [K04633]
* 121013601: guanine nucleotide-binding protein G(q) subunit alpha isoform X1 [K04634]
* GNA11 (121021509): guanine nucleotide-binding protein subunit alpha-11 [K04635]
* GNA14 (121013603): guanine nucleotide-binding protein subunit alpha-14 isoform X1 [K04636]
* GNA15 (121021308): guanine nucleotide-binding protein subunit alpha-15 [K04637]
* IFNG (121041076): interferon gamma [K04687]
* RELA (121023959): transcription factor p65 [K04735]
* IL6 (121028638): interleukin-6 isoform X1 [K05405]
* IL12A (121033922): interleukin-12 subunit alpha isoform X1 [K05406]
* IL12B (121010131): interleukin-12 subunit beta isoform X1 [K05425]
* CSF2 (121010878): granulocyte-macrophage colony-stimulating factor [K05427]
* IL10 (121022407): interleukin-10 [K05443]
* 121034414: C-X-C motif chemokine 1/2/3 [K05505]
* 121034424: C-X-C motif chemokine 1/2/3 [K05505]
* 121034449: C-X-C motif chemokine 1/2/3 [K05505]
* LAMC1 (121011824): laminin subunit gamma-1 [K05635]
* LAMB1 (121028897): laminin subunit beta-1 [K05636]
* LAMA2 (121013479): laminin subunit alpha-2 [K05637]
* LAMA1 (121033166): laminin subunit alpha-1 [K05637]
* ACTN4 (121011499): alpha-actinin-4 isoform X1 [K05699]
* ACTN1 (121031963): alpha-actinin-1 isoform X1 [K05699]
* VCL (121036807): vinculin isoform X1 [K05700]
* FN1 (121031029): fibronectin isoform X1 [K05717]
* PTK2 (121043038): focal adhesion kinase 1 isoform X1 [K05725; EC 2.7.10.2]
* PLCB1 (121012476): 1-phosphatidylinositol 4,5-bisphosphate phosphodiesterase beta-1 isoform X1 [K05858; EC 3.1.4.11]
* PLCB4 (121012479): 1-phosphatidylinositol 4,5-bisphosphate phosphodiesterase beta-4 isoform X1 [K05858; EC 3.1.4.11]
* PLCB3 (121023937): 1-phosphatidylinositol 4,5-bisphosphate phosphodiesterase beta-3 isoform X1 [K05858; EC 3.1.4.11]
* PLCB2 (121041495): 1-phosphatidylinositol 4,5-bisphosphate phosphodiesterase beta-2 isoform X1 [K05858; EC 3.1.4.11]
* COL1A2 (121028725): collagen alpha-2(I) chain isoform X1 [K06236]
* COL1A1 (121044798): collagen alpha-1(I) chain isoform X1 [K06236]
* COL4A4 (121014479): collagen alpha-4(IV) chain isoform X1 [K06237]
* COL4A3 (121014480): collagen alpha-3(IV) chain-like isoform X1 [K06237]
* COL4A5 (121025749): collagen alpha-5(IV) chain isoform X1 [K06237]
* COL4A6 (121025762): collagen alpha-6(IV) chain-like isoform X1 [K06237]
* COL4A1 (121037646): collagen alpha-1(IV) chain [K06237]
* COL4A2 (121037709): collagen alpha-2(IV) chain [K06237]
* LAMA5 (121019932): laminin subunit alpha-5 [K06240]
* LAMA3 (121033084): laminin subunit alpha-3 isoform X1 [K06240]
* LAMA4 (121029920): laminin subunit alpha-4 isoform X1 [K06241]
* LAMB2 (121011180): laminin subunit beta-2 isoform X1 [K06243]
* LAMB3 (121011719): laminin subunit beta-3 [K06244]
* LAMB4 (121028898): laminin subunit beta-4 [K06245]
* LAMC2 (121011826): laminin subunit gamma-2 [K06246]
* LAMC3 (121034375): laminin subunit gamma-3 [K06247]
* 121022168: integrin alpha-M-like isoform X1 [K06461]
* ITGB2 (121035856): integrin beta-2 isoform X1 [K06464]
* RAB5A (121033616): ras-related protein Rab-5A [K07887]
* RAB5B (121040953): ras-related protein Rab-5B [K07888]
* RAB5C (121045014): ras-related protein Rab-5C [K07889]
* RAB7A (121022539): ras-related protein Rab-7a [K07897; EC 3.6.5.2]
* 121034964: LOW QUALITY PROTEIN: ras-related protein Rab-7a-like [K07897; EC 3.6.5.2]
* RAB7B (121021726): ras-related protein Rab-7b isoform X1 [K07898]
* ADCY1 (121016977): adenylate cyclase type 1 [K08041; EC 4.6.1.1]
* 121034438: interleukin 8 [K10030]
* CXCL8 (121034479): interleukin-8 [K10030]
* 121026443: toll-like receptor 2 [K10159]
* 121026463: toll-like receptor 2 [K10159]
* TLR4 (121034896): toll-like receptor 4 isoform X1 [K10160]
* NOS2 (121017178): nitric oxide synthase, inducible isoform X1 [K13241; EC 1.14.13.39]
* PRDX1 (121027036): peroxiredoxin-1 [K13279; EC 1.11.1.24]
* TGFB1 (121018482): transforming growth factor beta-1 proprotein isoform X1 [K13375]
* TGFB2 (121020862): transforming growth factor beta-2 proprotein isoform X1 [K13376]
* TGFB3 (121032078): transforming growth factor beta-3 proprotein isoform X1 [K13377]
* SERPINB6 (121020423): serpin B [K13963]
* SERPINB9 (121020424): serpin B [K13963]
* SERPINB3 (121032621): serpin B [K13963]
* SERPINB10 (121032824): serpin B [K13963]
* SERPINB13 (121032830): serpin B [K13963]
* PRKCB (121019369): protein kinase C beta type isoform X1 [K19662; EC 2.7.11.13]
* PRKCG (121018827): protein kinase C gamma type isoform X1 [K19663; EC 2.7.11.13]
* COL3A1 (121030815): collagen alpha-1(III) chain isoform X1 [K19720]

This pathway is Amoebiasis - Herpailurus yagouaroundi (jaguarundi).
KEGG pathway pyu05146
Class: Human Diseases > Infectious disease: parasitic
